# RNA processing > RNA 3'-end processing > mRNA polyadenylation > Cleavage Stimulatory Factor (CstF) complex > component CstF77/Rna14

Organism: Setaria viridis
Source: MapMan bin assignment (PLAZA 5.0)

Genes assigned to this bin (1):
- LOC117855988 (cleavage stimulation factor subunit 77)

Identifier: 16.3.1.3.1
Parent bin: RNA processing > RNA 3'-end processing > mRNA polyadenylation > Cleavage Stimulatory Factor (CstF) complex
